16bestgem Fucus serratus MALE: juniperonate biosynthesis
Organism: Fucus serratus
4 reactions and 17 genes.

reaction | equation | compartment | EC | gene rule | PMID
RXN-13441 | malonyl-CoA + α-linolenoyl-CoA + H+ => (11Z,14Z,17Z)-3-oxoicosatrienoyl-CoA + coenzyme A + CO2 | cytosol | - | (F_serratus_M_contig438_13398_1) or (F_serratus_M_contig71_18302_1) or (F_serratus_M_contig244_7765_1) or (F_serratus_M_contig850_19905_1) or (F_serratus_M_contig1211_1669_1) or (F_serratus_M_contig350_11218_1) or (F_serratus_M_contig2286_7149_1) or (F_serratus_M_contig2286_7148_1 and F_serratus_M_contig2286_7149_1 and F_serratus_M_contig974_21062_1) or (F_serratus_M_contig5182_15174_1) | -
RXN-12994 | (11Z,14Z,17Z)-3-oxoicosatrienoyl-CoA + NAD(P)H + H+ => (3R,11Z,14Z,17Z)-3-hydroxyicosatrienoyl-CoA + NAD(P)+ | cytosol | - | (F_serratus_M_contig569_16026_1) or (F_serratus_M_contig1007_166_1) | -
RXN-13001 | (3R,11Z,14Z,17Z)-3-hydroxyicosatrienoyl-CoA => (2E,11Z,14Z,17Z)-icosatetraenoyl-CoA + H2O | cytosol | - | (F_serratus_M_contig101_199_1) or (F_serratus_M_contig1831_5140_1 and F_serratus_M_contig552_15772_1) or (F_serratus_M_contig1831_5140_1) | -
RXN-12997 | (2E,11Z,14Z,17Z)-icosatetraenoyl-CoA + NADH + H+ => (11Z,14Z,17Z)-icosatrienoyl-CoA + NAD+ | cytosol | - | (F_serratus_M_contig408_12616_1) or (F_serratus_M_contig465_14014_1) | -

Genes: F_serratus_M_contig569_16026_1, F_serratus_M_contig1007_166_1, F_serratus_M_contig408_12616_1, F_serratus_M_contig465_14014_1, F_serratus_M_contig101_199_1, F_serratus_M_contig1831_5140_1, F_serratus_M_contig552_15772_1, F_serratus_M_contig438_13398_1, F_serratus_M_contig71_18302_1, F_serratus_M_contig244_7765_1, F_serratus_M_contig850_19905_1, F_serratus_M_contig1211_1669_1, F_serratus_M_contig350_11218_1, F_serratus_M_contig2286_7149_1, F_serratus_M_contig2286_7148_1, F_serratus_M_contig974_21062_1, F_serratus_M_contig5182_15174_1